EMBL GEMs Herbaspirillum rhizosphaerae UMS 37: Nucleotide Salvage Pathway
Organism: Herbaspirillum rhizosphaerae UMS 37
79 reactions and 69 genes.
The model file names no subsystems; reactions are grouped by the subsystem or pathway that their identifiers have in BiGG, VMH, KEGG or MetaCyc, so a group may be only a fragment of its pathway.

- AMP + ATP ⇌ 2 ADP in the cytosol. Adenylate kinase (EC 2.7.4.3), encoded by WP_050478532.1.
- AMP + GTP ⇌ ADP + GDP in the cytosol. Adentylate kinase (GTP) (EC 2.7.4.4), encoded by WP_050478532.1.
- ATP → CAMP + Diphosphate in the cytosol. Adenylate cyclase (EC 4.6.1.1), encoded by WP_050480075.1.
- CAMP + H2O → AMP + H+ in the cytosol. 3',5'-cyclic-nucleotide phosphodiesterase (EC 3.1.4.53), encoded by WP_050477347.1 or WP_050477374.1 or WP_050477467.1 or WP_050479096.1.
- ADPribose + H2O → AMP + 2 H+ + Alpha-D-Ribose 5-phosphate in the cytosol. ADPribose diphosphatase (EC 3.6.1.13), encoded by WP_050477746.1 or WP_050478719.1.
- AMP + H2O → Adenine + Alpha-D-Ribose 5-phosphate in the cytosol. AMP nucleosidase (EC 3.2.2.4), encoded by WP_050476551.1.
- Adenine + H+ + H2O → Hypoxanthine + Ammonium in the cytosol. Adenine deaminase (EC 3.5.4.2), encoded by WP_050477774.1 or WP_050479949.1.
- H2O + Hypoxanthine + Nicotinamide adenine dinucleotide → H+ + Nicotinamide adenine dinucleotide - reduced + Xanthine in the cytosol. Hypoxanthine dehydrogenase (EC 1.17.1.4), encoded by WP_050478050.1 or WP_050478053.1 or WP_050479784.1 or WP_050479785.1 or (WP_050478571.1 and WP_050478572.1).
- H2O + Nicotinamide adenine dinucleotide + Xanthine → H+ + Nicotinamide adenine dinucleotide - reduced + Urate in the cytosol. Xanthine dehydrogenase (EC 1.17.1.4), encoded by WP_050478050.1 or WP_050478053.1 or WP_050479784.1 or WP_050479785.1 or (WP_050478571.1 and WP_050478572.1).
- 5-Phospho-alpha-D-ribose 1-diphosphate + Xanthine → Diphosphate + Xanthosine 5'-phosphate in the cytosol. Xanthine phosphoribosyltransferase (EC 2.4.2.8), encoded by WP_050477220.1.
- H2O + Xanthosine 5'-phosphate → Phosphate + Xanthosine in the cytosol. 5'-nucleotidase (XMP) (EC 3.1.3.5), encoded by WP_050477237.1.
- H2O + Xanthosine → D-Ribose + Xanthine in the cytosol. Xanthosine hydrolase (EC 3.2.2.1), no gene assigned.
- Hypoxanthine + 5-Phospho-alpha-D-ribose 1-diphosphate → IMP + Diphosphate in the cytosol. Hypoxanthine phosphoribosyltransferase (Hypoxanthine) (EC 2.4.2.8), encoded by WP_050477220.1.
- H2O + IMP → Inosine + Phosphate in the cytosol. 5'-nucleotidase (IMP) (EC 3.1.3.5), encoded by WP_050477237.1.
- ATP + Inosine → ADP + H+ + IMP in the cytosol. Insosine kinase (EC 2.7.1.73), no gene assigned.
- Deoxyinosine + Phosphate ⇌ 2-Deoxy-D-ribose 1-phosphate + Hypoxanthine in the cytosol. Purine-nucleoside phosphorylase (Deoxyinosine) (EC 2.4.2.4), no gene assigned.
- Deoxyadenosine + Phosphate ⇌ 2-Deoxy-D-ribose 1-phosphate + Adenine in the cytosol. Purine-nucleoside phosphorylase (Deoxyadenosine) (EC 2.4.2.1), no gene assigned.
- 2 ATP + H+ → P1,P4-Bis(5'-adenosyl) tetraphosphate + Diphosphate in the cytosol. Ap4A synthetase (EC 2.7.7), encoded by WP_050477178.1.
- P1,P4-Bis(5'-adenosyl) tetraphosphate + H2O → 2 ADP + 2 H+ in the cytosol. Ap4A hydrolase (EC 3.6.1.41), encoded by WP_050479723.1.
- ATP + H+ + H2O → ITP + Ammonium in the cytosol. ATP amine hydrolysis (spontaneous) (EC 3.5.4.18), spontaneous (no gene).
- AMP + ITP ⇌ ADP + IDP in the cytosol. Adentylate kinase (ITP), encoded by WP_050478532.1.
- H2O + ITP → H+ + IDP + Phosphate in the cytosol. Nucleoside-triphosphatase (ITP) (EC 3.6.1.5), encoded by WP_050475734.1.
- H2O + ITP → H+ + IMP + Diphosphate in the cytosol. Nucleoside triphosphate pyrophosphorylase (itp) (EC 3.6.1.8), encoded by WP_050477662.1.
- Cytosine + H+ + H2O → Ammonium + Uracil in the cytosol. Cytosine deaminase (EC 3.5.4.1), encoded by WP_050477047.1 or WP_050477137.1.
- 5-Phospho-alpha-D-ribose 1-diphosphate + Uracil → Diphosphate + UMP in the cytosol. Uracil phosphoribosyltransferase (EC 2.4.2.9), encoded by WP_050477437.1 or WP_050479727.1.
- H2O + UMP → Phosphate + Uridine in the cytosol. 5'-nucleotidase (UMP) (EC 3.1.3.5), encoded by WP_050477237.1 or WP_050477354.1.
- ATP + UMP ⇌ ADP + UDP in the cytosol. UMP kinase (EC 2.7.4.4), encoded by WP_050477082.1 or WP_050479454.1.
- ATP + CMP ⇌ ADP + CDP in the cytosol. Cytidylate kinase (CMP) (EC 2.7.4.25), encoded by WP_050479454.1.
- ATP + CDP ⇌ ADP + CTP in the cytosol. Nucleoside-diphosphate kinase (ATP:CDP) (EC 2.7.4.6), encoded by WP_007877268.1 or WP_050478532.1.
- CTP + H2O → CDP + H+ + Phosphate in the cytosol. Nucleoside-triphosphatase (CTP) (EC 3.6.1.5), encoded by WP_050475734.1.
- CDP + Reduced thioredoxin → DCDP + H2O + Oxidized thioredoxin in the cytosol. Ribonucleoside-diphosphate reductase (CDP) (EC 1.17.4.1), encoded by WP_050469112.1 or (WP_050479010.1 and WP_050479011.1).
- ATP + DCMP ⇌ ADP + DCDP in the cytosol. Cytidylate kinase (dCMP) (EC 2.7.4.25), encoded by WP_050479454.1.
- ATP + DCDP ⇌ ADP + DCTP in the cytosol. Nucleoside-diphosphate kinase (ATP:dCDP) (EC 2.7.4.6), encoded by WP_007877268.1 or WP_050478532.1.
- DCTP + H+ + H2O → DUTP + Ammonium in the cytosol. DCTP deaminase (EC 3.5.4.13), encoded by WP_050480051.1.
- DUTP + H2O → DUMP + H+ + Diphosphate in the cytosol. DUTP diphosphatase (EC 3.6.1.23), encoded by WP_050475703.1.
- DUMP + H2O → Deoxyuridine + Phosphate in the cytosol. 5'-nucleotidase (dUMP) (EC 3.1.3.89), encoded by WP_050477237.1 or WP_050477354.1 or WP_050478744.1.
- ATP + Deoxyuridine → ADP + DUMP + H+ in the cytosol. Deoxyuridine kinase (ATP:Deoxyuridine) (EC 2.7.1.21), no gene assigned.
- DUMP + 5,10-Methylenetetrahydrofolate → 7,8-Dihydrofolate + DTMP in the cytosol. Thymidylate synthase (EC 2.1.1.45), encoded by WP_050475743.1 or WP_050480034.1.
- ATP + DTMP ⇌ ADP + DTDP in the cytosol. DTMP kinase (EC 2.7.4.9), encoded by WP_050477019.1.
- ATP + DTDP ⇌ ADP + DTTP in the cytosol. Nucleoside-diphosphate kinase (ATP:dTDP) (EC 2.7.4.6), encoded by WP_007877268.1 or WP_050478532.1.
- DTMP + H2O → Phosphate + Thymidine in the cytosol. 5'-nucleotidase (dTMP) (EC 3.1.3.89), encoded by WP_050477237.1 or WP_050477354.1 or WP_050478744.1.
- ATP + Thymidine → ADP + DTMP + H+ in the cytosol. Thymidine kinase (ATP:thymidine) (EC 2.7.1.21), no gene assigned.
- ATP + DUMP ⇌ ADP + DUDP in the cytosol. Uridylate kinase (dUMP) (EC 2.7.4.9), encoded by WP_050477019.1 or WP_050477082.1.
- ATP + DUDP ⇌ ADP + DUTP in the cytosol. Nucleoside-diphosphate kinase (ATP:dUDP) (EC 2.7.4.6), encoded by WP_007877268.1 or WP_050478532.1.
- 2 GTP → 2 Diphosphate + Cyclic diguanosine monophosphate in the cytosol. Diguanylate cyclase, encoded by WP_050475828.1 or WP_050476732.1 or WP_050476900.1 or WP_050476949.1 or WP_050476961.1 or WP_050477522.1 or WP_050477593.1 or WP_050477659.1 or WP_050477800.1 or WP_050477851.1 or WP_050477894.1 or WP_050478056.1 or WP_050478337.1 or WP_050478616.1 or WP_050478832.1 or WP_050479092.1 or WP_083444521.1.
- GTP + H+ + H2O → Ammonium + XTP in the cytosol. GTP amine hydrolysis (spontaneous), spontaneous (no gene).
- H2O + XTP → H+ + Diphosphate + Xanthosine 5'-phosphate in the cytosol. Nucleoside triphosphate pyrophosphorylase (xtp) (EC 3.6.1.66), encoded by WP_050477662.1.
- GTP → 3',5'-Cyclic GMP + Diphosphate in the cytosol. Guanylate cyclase (EC 4.6.1.2), encoded by WP_050480075.1.
- 3',5'-Cyclic GMP + H2O → GMP + H+ in the cytosol. 3',5'-cyclic-nucleotide phosphodiesterase (EC 3.1.4.35), encoded by WP_050477347.1 or WP_050477374.1 or WP_050477467.1.
- ATP + GMP ⇌ ADP + GDP in the cytosol. Guanylate kinase (GMP:ATP) (EC 2.7.4.8), encoded by WP_050477664.1.
- GMP + H2O → Guanosine + Phosphate in the cytosol. 5'-nucleotidase (GMP) (EC 3.1.3.5), encoded by WP_050477237.1.
- Guanine + H+ + H2O → Ammonium + Xanthine in the cytosol. Guanine deaminase (EC 3.5.4.3), encoded by WP_050478574.1 or WP_050479217.1.
- Guanine + 5-Phospho-alpha-D-ribose 1-diphosphate → GMP + Diphosphate in the cytosol. Guanine phosphoribosyltransferase (EC 2.4.2.8), encoded by WP_050477220.1.
- H2O + 5-Phosphoguanylyl(3->5)guanosine → 2 GMP + H+ in the cytosol. Linear diguanylate phosphodiesterase, no gene assigned.
- ATP + GDP ⇌ ADP + GTP in the cytosol. Nucleoside-diphosphate kinase (ATP:GDP) (EC 2.7.4.6), encoded by WP_007877268.1 or WP_050478532.1.
- ATP + UDP ⇌ ADP + UTP in the cytosol. Nucleoside-diphosphate kinase (ATP:UDP) (EC 2.7.4.6), encoded by WP_007877268.1 or WP_050478532.1.
- ATP + H+ + Nicotinate D-ribonucleotide ⇌ Deamino-NAD+ + Diphosphate in the cytosol. Nicotinate-nucleotide adenylyltransferase (EC 2.7.7.18), encoded by WP_050478464.1.
- DIMP + H2O → Deoxyinosine + Phosphate in the cytosol. 5'-nucleotidase (dIMP), encoded by WP_050477237.1 or WP_050478744.1.
- DCMP + H2O → Deoxycytidine + Phosphate in the cytosol. 5'-nucleotidase (dCMP) (EC 3.1.3.89), encoded by WP_050477237.1 or WP_050478744.1.
- CMP + H2O → Cytidine + Phosphate in the cytosol. 5'-nucleotidase (CMP) (EC 3.1.3.91), encoded by WP_050477237.1.
- AMP + H2O → Adenosine + Phosphate in the cytosol. 5'-nucleotidase (AMP) (EC 3.1.3.5), encoded by WP_050477237.1.
- Adenosine + H+ + H2O → Inosine + Ammonium in the cytosol. Adenosine deaminase (EC 3.5.4.4), encoded by WP_050476394.1 or WP_050477529.1.
- Adenosine + ATP → ADP + AMP + H+ in the cytosol. Adenosine kinase (EC 2.7.1.74), encoded by WP_050478532.1 or WP_050479007.1.
- GTP + H2O → GDP + H+ + Phosphate in the cytosol. Nucleoside-triphosphatase (GTP) (EC 3.6.5.6), encoded by WP_050475734.1.
- GTP + H2O → GMP + H+ + Diphosphate in the cytosol. Nucleoside triphosphate pyrophosphorylase (gtp) (EC 3.6.1.8), encoded by WP_050479035.1.
- GTP + H2O → Guanosine + Inorganic triphosphate in the cytosol. Nucleoside triphosphate tripolyhydrolase, encoded by WP_083444854.1.
- ADP + Reduced thioredoxin → DADP + H2O + Oxidized thioredoxin in the cytosol. Ribonucleoside-diphosphate reductase (ADP) (EC 1.17.4.1), encoded by WP_050469112.1 or (WP_050479010.1 and WP_050479011.1).
- ATP + DAMP ⇌ ADP + DADP in the cytosol. Deoxyadenylate kinase (EC 2.7.4.3), encoded by WP_050476372.1 or WP_050478532.1.
- ATP + DADP ⇌ ADP + DATP in the cytosol. Nucleoside-diphosphate kinase (ATP:dADP) (EC 2.7.4.6), encoded by WP_007877268.1 or WP_050478532.1.
- DATP + H2O → DAMP + H+ + Diphosphate in the cytosol. Nucleoside triphosphate pyrophosphorylase (datp) (EC 3.6.1.19), encoded by WP_050479951.1.
- DAMP + H2O → Deoxyadenosine + Phosphate in the cytosol. 5'-nucleotidase (dAMP) (EC 3.1.3.89), encoded by WP_050477237.1 or WP_050478744.1.
- Deoxyadenosine + H+ + H2O → Deoxyinosine + Ammonium in the cytosol. Deoxyadenosine deaminase (EC 3.5.4.4), encoded by WP_050476394.1 or WP_050477529.1.
- GDP + Reduced thioredoxin → DGDP + H2O + Oxidized thioredoxin in the cytosol. Ribonucleoside-diphosphate reductase (GDP) (EC 1.17.4.1), encoded by WP_050469112.1 or (WP_050479010.1 and WP_050479011.1).
- ATP + DGMP ⇌ ADP + DGDP in the cytosol. Deoxyguanylate kinase (dGMP:ATP) (EC 2.7.4.8), encoded by WP_050477664.1.
- ATP + DGDP ⇌ ADP + DGTP in the cytosol. Nucleoside-diphosphate kinase (ATP:dGDP) (EC 2.7.4.6), encoded by WP_007877268.1 or WP_050478532.1.
- DGTP + H2O → DGMP + H+ + Diphosphate in the cytosol. Nucleoside triphosphate pyrophosphorylase (dgtp) (EC 3.6.1.19), encoded by WP_050479035.1.
- DGMP + H2O → Deoxyguanosine + Phosphate in the cytosol. 5'-nucleotidase (dGMP) (EC 3.1.3.89), encoded by WP_050477237.1 or WP_050478744.1.
- DGTP + H2O → Deoxyguanosine + Inorganic triphosphate in the cytosol. Nucleoside triphosphate tripolyhydrolase (EC 3.1.5.1), encoded by WP_050476413.1 or WP_083444854.1.
- Reduced thioredoxin + UDP → DUDP + H2O + Oxidized thioredoxin in the cytosol. Ribonucleoside-diphosphate reductase (UDP) (EC 1.17.4.1), encoded by WP_050469112.1 or (WP_050479010.1 and WP_050479011.1).

Genes: WP_050476394.1, WP_050477529.1, WP_050477774.1, WP_050479949.1, WP_050478532.1, WP_050480075.1, WP_050479007.1, WP_050477746.1, WP_050478719.1, WP_050476551.1, WP_050479723.1, WP_050477178.1, WP_050477047.1, WP_050477137.1, WP_050479454.1, WP_050476372.1, WP_050480051.1, WP_050477664.1, WP_050475828.1, WP_050476732.1, WP_050476900.1, WP_050476949.1, WP_050476961.1, WP_050477522.1, WP_050477593.1, WP_050477659.1, WP_050477800.1, WP_050477851.1, WP_050477894.1, WP_050478056.1, WP_050478337.1, WP_050478616.1, WP_050478832.1, WP_050479092.1, WP_083444521.1, WP_050477019.1, WP_050475703.1, WP_050478574.1, WP_050479217.1, WP_050477220.1, WP_050478050.1, WP_050478053.1, WP_050479784.1, WP_050479785.1, WP_050478571.1, WP_050478572.1, WP_007877268.1, WP_050478464.1, WP_050477237.1, WP_050477354.1, WP_050478744.1, WP_050475734.1, WP_050479035.1, WP_050477662.1, WP_050479951.1, WP_050476413.1, WP_083444854.1, WP_050477347.1, WP_050477374.1, WP_050477467.1, WP_050479096.1, WP_050469112.1, WP_050479010.1, WP_050479011.1, WP_050475743.1, WP_050480034.1, WP_050477082.1, WP_050477437.1, WP_050479727.1